brassinosteroid biosynthesis I

Organism: Oryza meridionalis
Source: OmeridionalisCyc enzyme list, placed on PMN pathways by enzyme name (computationally predicted pathway/genome database)

Steps:
1. campesterol => campest-4-en-3β-ol (EC 5.3.3.1; RXN-709)
   no enzyme is linked to this step in the database
2. campest-4-en-3β-ol + NAD+ => campest-4-en-3-one + NADH + H+ (EC 1.1.1.357; RXN-710)
   no enzyme is linked to this step in the database
3. H+ + campest-4-en-3-one + NADPH => (5α)-campestan-3-one + NADP+ (EC 1.3.1; RXN-711)
   no enzyme is linked to this step in the database
4. (5α)-campestan-3-one + a reduced two electron carrier => campestanol + an oxidized electron carrier (EC 1.1; RXN-712)
   no enzyme is linked to this step in the database
5. H+ + campestanol + dioxygen + NADPH => 6-deoxocathasterone + H2O + NADP+ (EC 1.14.13; RXN-773)
   enzyme: campestanol hydroxylase, encoded by OMERI12G06350, OMERI03G08610, OMERI04G13440
6. 6-deoxocathasterone + dioxygen + a reduced two electron carrier => 6-deoxoteasterone + H2O + an oxidized electron carrier (EC 1.14.99; RXN-774)
   enzyme: 6-deoxocathasterone hydroxylase, encoded by OMERI12G00590, OMERI12G01290
7. 6-deoxoteasterone + an oxidized electron carrier => 3-dehydro-6-deoxoteasterone + a reduced two electron carrier (EC 1.1; RXN-775)
   no enzyme is linked to this step in the database
8. 3-dehydro-6-deoxoteasterone + a reduced two electron carrier => 6-deoxotyphasterol + an oxidized electron carrier (EC 1.1; RXN-776)
   no enzyme is linked to this step in the database
9. 6-deoxotyphasterol + dioxygen + a reduced [NADPH-hemoprotein reductase] => 6-deoxocastasterone + H2O + an oxidized [NADPH-hemoprotein reductase] (EC 1.14.14; RXN-777)
   enzyme: 6-deoxotyphasterol C-23 hydroxylase, encoded by OMERI04G02310
10. 6-deoxocastasterone + dioxygen + NADPH + H+ => 6α-hydroxy-castasterone + H2O + NADP+ (EC 1.14.13; RXN-778)
   no enzyme is linked to this step in the database
11. 6α-hydroxy-castasterone + NADP+ => castasterone + NADPH + H+ (EC 1.1.1; RXN-779)
   no enzyme is linked to this step in the database
12. 6-deoxotyphasterol + dioxygen + NADPH + H+ => 6-hydroxytyphasterol + H2O + NADP+ (EC 1.14.13; RXN-4241)
   no enzyme is linked to this step in the database
   follows step 8
13. 6-hydroxytyphasterol + NADP+ => typhasterol + NADPH + H+ (EC 1.1.1; RXN-16171)
   no enzyme is linked to this step in the database
14. 3-dehydro-6-deoxoteasterone + dioxygen + NADPH + H+ => 3-dehydro-6-hydroxyteasterone + H2O + NADP+ (EC 1.14.13; RXN-11535)
   no enzyme is linked to this step in the database
   follows step 7
15. 3-dehydro-6-hydroxyteasterone + NADP+ => 3-dehydroteasterone + NADPH + H+ (EC 1.1.1; RXN-16173)
   no enzyme is linked to this step in the database
16. 6-deoxoteasterone + dioxygen + NADPH + H+ => 6-hydroxyteasterone + H2O + NADP+ (EC 1.14.13; RXN-11536)
   no enzyme is linked to this step in the database
   follows step 6
17. 6-hydroxyteasterone + NADP+ => teasterone + NADPH + H+ (EC 1.1.1; RXN-16172)
   no enzyme is linked to this step in the database
18. campestanol + dioxygen + a reduced two electron carrier => (6α)-hydroxycampestanol + H2O + an oxidized electron carrier (EC 1.14.99; RXN-713)
   no enzyme is linked to this step in the database
   follows step 4
19. (6α)-hydroxycampestanol + an oxidized electron carrier => 6-oxocampestanol + a reduced two electron carrier (RXN-714)
   no enzyme is linked to this step in the database
20. H+ + 6-oxocampestanol + dioxygen + NADPH => cathasterone + H2O + NADP+ (EC 1.14.13; RXN-715)
   enzyme: 6-oxocampestanol hydroxylase, encoded by OMERI12G06350, OMERI03G08610, OMERI04G13440
21. cathasterone + dioxygen + a reduced two electron carrier => teasterone + H2O + an oxidized electron carrier (EC 1.14.99; RXN-716)
   enzyme: cathasterone hydroxylase, encoded by OMERI12G00590, OMERI12G01290
22. teasterone + an oxidized electron carrier => 3-dehydroteasterone + a reduced two electron carrier (RXN-717)
   no enzyme is linked to this step in the database
   follows step 17
23. 3-dehydroteasterone + a reduced two electron carrier => typhasterol + an oxidized electron carrier (RXN-718)
   no enzyme is linked to this step in the database
   follows step 15
24. typhasterol + dioxygen + a reduced two electron carrier => castasterone + H2O + an oxidized electron carrier (EC 1.14.99; RXN-719)
   enzyme: typhasterol C-23 hydroxylase, encoded by OMERI04G02310
   follows step 13
25. H+ + castasterone + NADPH + dioxygen => brassinolide + NADP+ + H2O (EC 1.14.13; RXN-720)
   no enzyme is linked to this step in the database
   follows step 11

Genes (6): OMERI12G06350, OMERI03G08610, OMERI04G13440, OMERI12G00590, OMERI12G01290, OMERI04G02310

Identifier: PWY-699
Synonyms: brassinosteroid biosynthesis - early and late C-6 oxidation pathways
Pathway class: Brassinosteroid Biosynthesis
Evidence in the reference record: experimental
References: PMID 11746219, 10982435, 11268216, 9865154, 14502988, 17138693

Summary (from the reference record of this pathway):
Brassinosteroids are steroidal hormones that regulate the growth and development of plants. Brassinosteroids are C27, C28 and C29 steroids depending on their C-24 alkyl substituents. More than 50 free, naturally occurring brassinosteroids have been identified in plants, of which brassinolide (BL) is the most biologically active C28, and together with its C28 congeners, is distributed widely in the plant kingdom [PMID 15012241]. The biosynthesis pathway of brassinolide was initially elucidated using cultured Catharanthus roseus cells. Extensive metabolic studies suggested parallel-branched brassinolide pathways, namely the early and late C-6 oxidation pathways [PMID 14502988]. It has proposed that the late C-6 oxidation pathway plays a predominant role in the light, whereas the early C-6 oxidation pathway is dominant in the dark [PMID 10982435]. Recent studies suggest that there is a crosstalk between these parallel pathways, implying that they are not totally autonomous. The operation of an early C-22 oxidation branch of the brassinosteroid biosynthetic pathway has also been demonstrated (see brassinosteroid biosynthesis II) [PMID 12376657]. Thus, brassinosteroid biosynthesis pathways are highly networked. The identification of Arabidopsis mutants defective in enzymes of the various branches of the brassinosteroids biosynthesis pathway has been instrumental in the elucidation of the many steps of the biosynthesis of those compounds. Those mutants often display a dwarf phenotype. Although the current evidence indicates that both the early and late C-6 oxidation pathways are common in the plant kingdom, as seen in plants such as rice, pea and zinnia [PMID 11161013, 12223591, 12445121], it appears that in tomato and tobacco the late C-6 oxidation pathway is predominant as endogenous brassinosteroids of these species comprise only members of this branch [PMID 11551544, 10631252, 9990098]. A putative brassinosteroid receptor has been described: BRI1 [PMID 11268216]. Although many of the genes encoding brassinosteroid biosynthetic enzymes have been cloned using brassinosteroid biosynthetic mutants, with the exception of the enzymes encoded by DWF4 and DET2, few have been expressed and purified.
